# Glycerophospholipid metabolism - Comamonas serinivorans
KEGG pathway cser00564
Organism: Comamonas serinivorans (Prokaryotes > Bacteria > Betaproteobacteria > Comamonas)
Projected from a reference pathway through KEGG orthologs, so not all of it need apply to this organism.
Class: Metabolism > Lipid metabolism

## Phosphatidylethanolamine (PE) biosynthesis, PA => PS => PE (module M00093, complete in this genome)
1) Phosphatidate => CDP-diacylglycerol. CTP + Phosphatidate <=> Diphosphate + CDP-diacylglycerol (R01799, EC 2.7.7.41). Catalysed by phosphatidate cytidylyltransferase: CCO03_13085, CCO03_14820.
2) CDP-diacylglycerol => Phosphatidylserine. CDP-diacylglycerol + L-Serine <=> CMP + Phosphatidylserine (R01800, EC 2.7.8.8). Catalysed by CDP-diacylglycerol---serine O-phosphatidyltransferase: CCO03_12665.
3) Phosphatidylserine => Phosphatidylethanolamine. Phosphatidylserine <=> Phosphatidylethanolamine + CO2 (R02055, EC 4.1.1.65). Catalysed by phosphatidylserine decarboxylase: CCO03_00275.

## Further reactions
  1,2-Diacyl-sn-glycerol => Phosphatidate. ATP + 1,2-Diacyl-sn-glycerol <=> ADP + Phosphatidate (R02240, EC 2.7.1.107). Catalysed by diacylglycerol kinase (ATP): CCO03_12735.
  Phosphatidylcholine => 1-Acyl-sn-glycero-3-phosphocholine. Phosphatidylcholine + H2O <=> 1-Acyl-sn-glycero-3-phosphocholine + Fatty acid (R01315, EC 3.1.1.4). Catalysed by phospholipase A1/A2: CCO03_09050.
  Phosphatidylcholine => 2-Acyl-sn-glycero-3-phosphocholine. Phosphatidylcholine + H2O <=> 2-Acyl-sn-glycero-3-phosphocholine + Fatty acid (R01316, EC 3.1.1.32). Catalysed by phospholipase A1/A2: CCO03_09050.
  sn-Glycero-3-phosphocholine => sn-Glycerol 3-phosphate + Choline. sn-Glycero-3-phosphocholine + H2O <=> Choline + sn-Glycerol 3-phosphate (R01030, EC 3.1.4.46). Catalysed by glycerophosphoryl diester phosphodiesterase: CCO03_10135.
  sn-Glycerol 3-phosphate <=> Glycerone phosphate. sn-Glycerol 3-phosphate + NAD+ <=> Glycerone phosphate + NADH + H+ (R00842, EC 1.1.1.94). Catalysed by glycerol-3-phosphate dehydrogenase (NAD(P)+): CCO03_15350.
  1-Acyl-sn-glycerol 3-phosphate => Phosphatidate. Phosphatidate + CoA <=> 1-Acyl-sn-glycerol 3-phosphate + Acyl-CoA (R02241, EC 2.3.1.51). Catalysed by 1-acyl-sn-glycerol-3-phosphate acyltransferase: CCO03_02290, CCO03_07430.
  sn-Glycerol 3-phosphate <=> Glycerone phosphate. sn-Glycerol 3-phosphate + NADP+ <=> Glycerone phosphate + NADPH + H+ (R00844, EC 1.1.1.94). Catalysed by glycerol-3-phosphate dehydrogenase (NAD(P)+): CCO03_15350.
  sn-Glycerol 3-phosphate <=> Glycerone phosphate. sn-Glycerol 3-phosphate + FAD <=> Glycerone phosphate + FADH2 (R00848, EC 1.1.5.3). Catalysed by glycerol-3-phosphate dehydrogenase: CCO03_18505.
  sn-Glycerol 3-phosphate => 1-Acyl-sn-glycerol 3-phosphate. Acyl phosphate + sn-Glycerol 3-phosphate <=> 1-Acyl-sn-glycerol 3-phosphate + Orthophosphate (R12241, EC 2.3.1.275). Catalysed by acyl phosphate:glycerol-3-phosphate acyltransferase: CCO03_03025.
  Phosphatidylserine => 2-Acyl-sn-glycero-3-phosphoserine. Phosphatidylserine + H2O <=> 2-Acyl-sn-glycero-3-phosphoserine + Fatty acid (R04034, EC 3.1.1.32). Catalysed by phospholipase A1/A2: CCO03_09050.
  Phosphatidylethanolamine => 1-Acyl-sn-glycero-3-phosphoethanolamine. Phosphatidylethanolamine + H2O <=> 1-Acyl-sn-glycero-3-phosphoethanolamine + Fatty acid (R02053, EC 3.1.1.4). Catalysed by phospholipase A1/A2: CCO03_09050.
  sn-Glycero-3-phosphoethanolamine => Ethanolamine + sn-Glycerol 3-phosphate. sn-Glycero-3-phosphoethanolamine + H2O <=> Ethanolamine + sn-Glycerol 3-phosphate (R01470, EC 3.1.4.46). Catalysed by glycerophosphoryl diester phosphodiesterase: CCO03_10135.
  Phosphatidylethanolamine => 2-Acyl-sn-glycero-3-phosphoethanolamine. Phosphatidylethanolamine + H2O <=> 2-Acyl-sn-glycero-3-phosphoethanolamine + Fatty acid (R02054, EC 3.1.1.32). Catalysed by phospholipase A1/A2: CCO03_09050.
  CDP-diacylglycerol => Phosphatidylglycerophosphate. CDP-diacylglycerol + sn-Glycerol 3-phosphate <=> CMP + Phosphatidylglycerophosphate (R01801, EC 2.7.8.5). Catalysed by CDP-diacylglycerol---glycerol-3-phosphate 3-phosphatidyltransferase: CCO03_13255.
  Phosphatidylglycerophosphate => Phosphatidylglycerol. Phosphatidylglycerophosphate + H2O <=> Phosphatidylglycerol + Orthophosphate (R02029, EC 3.1.3.27). Catalysed by phosphatidylglycerophosphatase A: CCO03_00130.
  Phosphatidylglycerol => Cardiolipin. 2 Phosphatidylglycerol <=> Cardiolipin + Glycerol (R07390, EC 2.7.8.-). Catalysed by cardiolipin synthase A/B: CCO03_06940, CCO03_15140.
  Phosphatidylglycerol => Cardiolipin. Phosphatidylglycerol + Phosphatidylethanolamine <=> Cardiolipin + Ethanolamine (R11062, EC 2.7.8.-). Catalysed by cardiolipin synthase C: CCO03_13090, CCO03_18650.

## Compounds on the reference map, across all species
Acyl-CoA; L-Serine; Acetaldehyde; sn-Glycerol 3-phosphate; Glycerone phosphate; Choline; Phosphatidylcholine; Ethanolamine; CDP-diacylglycerol; CDP-choline; Phosphatidylglycerol; Ethanolamine phosphate; Phosphatidylethanolamine; Phosphatidate; CDP-glycerol; CDP-ethanolamine; Choline phosphate; sn-Glycerol 1-phosphate; 1,2-Diacyl-sn-glycerol; sn-Glycero-3-phosphocholine; 1-Acyl-sn-glycerol 3-phosphate; 1-Phosphatidyl-D-myo-inositol; N-Methylethanolamine phosphate; sn-Glycero-3-phosphoethanolamine; Phosphatidyl-N-methylethanolamine; Acetylcholine; Phosphatidylserine; Acylglycerone phosphate; 1-Acylglycerophosphoinositol; L-Serine-phosphoethanolamine; Phosphatidylglycerophosphate; 2-Acyl-sn-glycerol 3-phosphate; 1-Acyl-sn-glycero-3-phosphocholine; 2-Acyl-sn-glycero-3-phosphocholine; Phosphatidyl-N-dimethylethanolamine; 1-Acyl-sn-glycero-3-phosphoethanolamine; 3-(O-Geranylgeranyl)-sn-glycerol 1-phosphate; 2,3-Bis-(O-geranylgeranyl)-sn-glycerol 1-phosphate; 2-Acyl-sn-glycero-3-phosphoethanolamine; 2-Acyl-sn-glycero-3-phosphoserine; Aminoacyl-phosphatidylglycerol; Cardiolipin; Triethanolamine; Diethanolamine; Phosphodimethylethanolamine; CDP-2,3-bis-(O-geranylgeranyl)-sn-glycerol; 1-Acyl-sn-glycero-3-phosphoserine; 1-Acyl-sn-glycero-3-phosphoglycerol; Monolysocardiolipin; Diacylglycerylhomoserine; Diacylglyceryl-N,N,N-trimethylhomoserine; 2,3-Bis-(O-geranylgeranyl)-sn-glycero-1-phospho-L-serine; 2,3-Bis-(O-phytanyl)-sn-glycerol 1-phosphate; Heptaprenylglyceryl phosphate; Heptaprenylglycerol; Diacetylheptaprenylglycerol

## Modules complete in this genome
  Phosphatidylethanolamine (PE) biosynthesis, PA => PS => PE (M00093)

## Related pathways
  Glycolysis / Gluconeogenesis; Glycine, serine and threonine metabolism; Glycerolipid metabolism; Inositol phosphate metabolism; Ether lipid metabolism; Pyruvate metabolism
